# Arginine and proline metabolism - Cupriavidus campinensis
KEGG pathway ccam00330
Organism: Cupriavidus campinensis (Prokaryotes > Bacteria > Betaproteobacteria > Cupriavidus)
Projected from a reference pathway through KEGG orthologs, so not all of it need apply to this organism.
Class: Metabolism > Amino acid metabolism

## Proline biosynthesis, glutamate => proline (module M00015, complete in this genome)
1) L-Glutamate => L-Glutamyl 5-phosphate. ATP + L-Glutamate <=> ADP + L-Glutamyl 5-phosphate (R00239, EC 2.7.2.11). Catalysed by glutamate 5-kinase: proB (M5D45_14570).
2) L-Glutamyl 5-phosphate => L-Glutamate 5-semialdehyde. L-Glutamate 5-semialdehyde + Orthophosphate + NADP+ <=> L-Glutamyl 5-phosphate + NADPH + H+ (R03313, EC 1.2.1.41). Catalysed by glutamate-5-semialdehyde dehydrogenase: M5D45_14220.
3) L-Glutamate 5-semialdehyde <=> (S)-1-Pyrroline-5-carboxylate. L-Glutamate 5-semialdehyde <=> (S)-1-Pyrroline-5-carboxylate + H2O (R03314). Non-enzymatic.
4) (S)-1-Pyrroline-5-carboxylate <=> L-Proline. L-Proline + NADP+ <=> (S)-1-Pyrroline-5-carboxylate + NADPH + H+ (R01251, EC 1.5.1.2). Catalysed by pyrroline-5-carboxylate reductase: proC (M5D45_14050).

## Proline degradation, proline => glutamate (module M00970, complete in this genome)
1) L-Proline => (S)-1-Pyrroline-5-carboxylate. L-Proline + Quinone <=> (S)-1-Pyrroline-5-carboxylate + Hydroquinone (R01253, EC 1.5.5.2). Catalysed by RHH-type transcriptional regulator, proline utilization regulon repressor / proline dehydrogenase / delta 1-pyrroline-5-carboxylate dehydrogenase: putA (M5D45_17045).
2) (S)-1-Pyrroline-5-carboxylate <=> L-Glutamate 5-semialdehyde. L-Glutamate 5-semialdehyde <=> (S)-1-Pyrroline-5-carboxylate + H2O (R03314). Non-enzymatic.
3) L-Glutamate 5-semialdehyde => L-Glutamate. L-Glutamate 5-semialdehyde + NADP+ + H2O <=> L-Glutamate + NADPH + H+ (R13148, EC 1.2.1.88). Catalysed by 1-pyrroline-5-carboxylate dehydrogenase: pruA (M5D45_24935); RHH-type transcriptional regulator, proline utilization regulon repressor / proline dehydrogenase / delta 1-pyrroline-5-carboxylate dehydrogenase: putA.

## Polyamine biosynthesis, arginine => ornithine => putrescine (module M00134, partly present)
1) L-Arginine => L-Ornithine. L-Arginine + H2O <=> L-Ornithine + Urea (R00551, EC 3.5.3.1). Catalysed by arginase: rocF (M5D45_26950). Alternatively: L-Arginine + 2 H2O <=> L-Ornithine + CO2 + 2 Ammonia (R13308, EC 3.5.3.27). Catalysed by arginine dihydrolase: M5D45_03145.
2) L-Ornithine => Putrescine. Reaction R00670. No gene is listed for this step.

## Polyamine biosynthesis, arginine => agmatine => putrescine => spermidine (module M00133, partly present)
1) L-Arginine => Agmatine. L-Arginine <=> Agmatine + CO2 (R00566, EC 4.1.1.19). Catalysed by arginine decarboxylase: M5D45_13030.
2) Agmatine => Putrescine. Reaction R01157. No gene is listed for this step.
3) New starting compound: S-Adenosyl-L-methionine => S-Adenosylmethioninamine. Reaction R00178. No gene is listed for this step.
4) S-Adenosylmethioninamine + Putrescine => Spermidine. S-Adenosylmethioninamine + Putrescine <=> 5'-Methylthioadenosine + Spermidine (R01920, EC 2.5.1.16). Catalysed by spermidine synthase: M5D45_14295.

## Further reactions
* N4-Acetylaminobutanal => 4-Acetamidobutanoate. N4-Acetylaminobutanal + NAD+ + H2O <=> 4-Acetamidobutanoate + NADH + H+ (R05050, EC 1.2.1.3). Catalysed by aldehyde dehydrogenase (NAD+): M5D45_03370, M5D45_08400, M5D45_19970, M5D45_21355, M5D45_23300, M5D45_25280, M5D45_28010.
* (S)-1-Pyrroline-5-carboxylate <=> L-Proline. L-Proline + NAD+ <=> (S)-1-Pyrroline-5-carboxylate + NADH + H+ (R01248, EC 1.5.1.2). Catalysed by pyrroline-5-carboxylate reductase: proC.
* 4-Guanidinobutanamide => 4-Guanidinobutanoate. 4-Guanidinobutanamide + H2O <=> 4-Guanidinobutanoate + Ammonia (R03180, EC 3.5.1.4). Catalysed by amidase: M5D45_02705, M5D45_06400, M5D45_07830, M5D45_20545, M5D45_24485.
* Octopine => L-Arginine. Octopine + H2O + Acceptor <=> L-Arginine + Pyruvate + Reduced acceptor (R12707). Catalysed by octopine oxidase subunit A: M5D45_19050; octopine oxidase subunit B: M5D45_19060.
* 4-Aminobutyraldehyde => 4-Aminobutanoate. 4-Aminobutyraldehyde + NADP+ + H2O <=> 4-Aminobutanoate + NADPH + H+ (R01986, EC 1.2.1.3). Catalysed by aldehyde dehydrogenase (NAD+): M5D45_03370, M5D45_08400, M5D45_19970, M5D45_21355, M5D45_23300, M5D45_25280, M5D45_28010.
* 4-Aminobutyraldehyde => 4-Aminobutanoate. 4-Aminobutyraldehyde + NAD+ + H2O <=> 4-Aminobutanoate + NADH + H+ (R02549, EC 1.2.1.3). Catalysed by aldehyde dehydrogenase (NAD+): M5D45_03370, M5D45_08400, M5D45_19970, M5D45_21355, M5D45_23300, M5D45_25280, M5D45_28010.
* Spermidine => 4-Aminobutyraldehyde. Spermidine + Oxygen + H2O <=> 1,3-Diaminopropane + 4-Aminobutyraldehyde + Hydrogen peroxide (R01914, EC 1.5.99.6). Catalysed by spermidine dehydrogenase: M5D45_08285.
* Spermidine => 4-Aminobutyraldehyde. Spermidine + Acceptor + H2O <=> 1,3-Diaminopropane + 4-Aminobutyraldehyde + Reduced acceptor (R01915, EC 1.5.99.6). Catalysed by spermidine dehydrogenase: M5D45_08285.
* Creatinine <=> Creatine. Creatinine + H2O <=> Creatine (R01884, EC 3.5.2.10). Catalysed by creatinine amidohydrolase: M5D45_28420.
* Creatinine => N-Methylhydantoin. Creatinine + H2O <=> N-Methylhydantoin + Ammonia (R02922, EC 3.5.4.21). Catalysed by cytosine/creatinine deaminase: M5D45_22735.
* N-Methylhydantoin <=> N-Carbamoylsarcosine. ATP + N-Methylhydantoin + 2 H2O <=> ADP + Orthophosphate + N-Carbamoylsarcosine (R03187, EC 3.5.2.14). Catalysed by N-methylhydantoinase A: M5D45_20135; N-methylhydantoinase B: M5D45_20130.
* L-Glutamate 5-semialdehyde => L-Glutamate. L-Glutamate 5-semialdehyde + NAD+ + H2O <=> L-Glutamate + NADH + H+ (R00245, EC 1.2.1.88). Catalysed by 1-pyrroline-5-carboxylate dehydrogenase: pruA; RHH-type transcriptional regulator, proline utilization regulon repressor / proline dehydrogenase / delta 1-pyrroline-5-carboxylate dehydrogenase: putA.
* (S)-1-Pyrroline-5-carboxylate => L-Glutamate. (S)-1-Pyrroline-5-carboxylate + NAD+ + 2 H2O <=> L-Glutamate + NADH + H+ (R00707, EC 1.2.1.88). Catalysed by 1-pyrroline-5-carboxylate dehydrogenase: pruA; RHH-type transcriptional regulator, proline utilization regulon repressor / proline dehydrogenase / delta 1-pyrroline-5-carboxylate dehydrogenase: putA.
* L-Proline => Hydroxyproline. L-Proline + 2-Oxoglutarate + Oxygen <=> Hydroxyproline + Succinate + CO2 (R01252, EC 1.14.11.2). Catalysed by prolyl 4-hydroxylase: M5D45_14545, M5D45_23885.
* L-1-Pyrroline-3-hydroxy-5-carboxylate => Hydroxyproline. Hydroxyproline + NAD+ <=> L-1-Pyrroline-3-hydroxy-5-carboxylate + NADH + H+ (R03291, EC 1.5.1.2). Catalysed by pyrroline-5-carboxylate reductase: proC.
* L-1-Pyrroline-3-hydroxy-5-carboxylate => Hydroxyproline. Hydroxyproline + NADP+ <=> L-1-Pyrroline-3-hydroxy-5-carboxylate + NADPH + H+ (R03293, EC 1.5.1.2). Catalysed by pyrroline-5-carboxylate reductase: proC.
* L-4-Hydroxyglutamate semialdehyde => L-erythro-4-Hydroxyglutamate. L-erythro-4-Hydroxyglutamate + NADH + H+ <=> L-4-Hydroxyglutamate semialdehyde + NAD+ + H2O (R05051, EC 1.2.1.88). Catalysed by 1-pyrroline-5-carboxylate dehydrogenase: pruA; RHH-type transcriptional regulator, proline utilization regulon repressor / proline dehydrogenase / delta 1-pyrroline-5-carboxylate dehydrogenase: putA.
* L-erythro-4-Hydroxyglutamate => (4R)-4-Hydroxy-2-oxoglutarate. L-erythro-4-Hydroxyglutamate + 2-Oxoglutarate <=> (4R)-4-Hydroxy-2-oxoglutarate + L-Glutamate (R05052, EC 2.6.1.1). Catalysed by aspartate aminotransferase: M5D45_20160.
* L-erythro-4-Hydroxyglutamate => (4R)-4-Hydroxy-2-oxoglutarate. D-Aspartate + (4R)-4-Hydroxy-2-oxoglutarate <=> Oxaloacetate + L-erythro-4-Hydroxyglutamate (R05053, EC 2.6.1.21). Catalysed by D-alanine transaminase: M5D45_11000.
* L-1-Pyrroline-3-hydroxy-5-carboxylate => L-erythro-4-Hydroxyglutamate. L-1-Pyrroline-3-hydroxy-5-carboxylate + NAD+ + 2 H2O <=> L-erythro-4-Hydroxyglutamate + NADH + H+ (R04444, EC 1.2.1.88). Catalysed by 1-pyrroline-5-carboxylate dehydrogenase: pruA; RHH-type transcriptional regulator, proline utilization regulon repressor / proline dehydrogenase / delta 1-pyrroline-5-carboxylate dehydrogenase: putA.
* L-1-Pyrroline-3-hydroxy-5-carboxylate => L-erythro-4-Hydroxyglutamate. L-1-Pyrroline-3-hydroxy-5-carboxylate + NADP+ + 2 H2O <=> L-erythro-4-Hydroxyglutamate + NADPH + H+ (R04445, EC 1.2.1.88). Catalysed by 1-pyrroline-5-carboxylate dehydrogenase: pruA; RHH-type transcriptional regulator, proline utilization regulon repressor / proline dehydrogenase / delta 1-pyrroline-5-carboxylate dehydrogenase: putA.
* 1-Pyrroline-2-carboxylate => L-Proline. L-Proline + NAD+ <=> 1-Pyrroline-2-carboxylate + NADH + H+ (R01246, EC 1.5.1.1). Catalysed by 1-piperideine-2-carboxylate/1-pyrroline-2-carboxylate reductase [NAD(P)H]: M5D45_17265.
* 1-Pyrroline-2-carboxylate => L-Proline. L-Proline + NADP+ <=> 1-Pyrroline-2-carboxylate + NADPH + H+ (R01249, EC 1.5.1.1). Catalysed by 1-piperideine-2-carboxylate/1-pyrroline-2-carboxylate reductase [NAD(P)H]: M5D45_17265.
* L-Ornithine <=> L-Proline. L-Ornithine <=> L-Proline + Ammonia (R00671, EC 4.3.1.12). Catalysed by ornithine cyclodeaminase: M5D45_03150.
* Peptide => L-Proline. Peptide + H2O <=> L-Proline + Peptide (R00135, EC 3.4.11.5). Catalysed by proline iminopeptidase: pip (M5D45_26465).

## Modules complete in this genome
* Proline biosynthesis, glutamate => proline (M00015)
* Proline degradation, proline => glutamate (M00970)
